A KEGG organism pathway
Organism: Stieleria maiorica (Prokaryotes > Bacteria > Planctomycetota > Stieleria)
Genes are placed on KEGG's reference pathway by orthology. The organism may not use every step.

## Reaction sequence 1
1) GTP => Formamidopyrimidine nucleoside triphosphate. GTP + H2O <=> Formamidopyrimidine nucleoside triphosphate (R00428, EC 3.5.4.16). Catalysed by GTP cyclohydrolase IB: folE2 (Mal15_17650).
2) Formamidopyrimidine nucleoside triphosphate => 2,5-Diaminopyrimidine nucleoside triphosphate. Formamidopyrimidine nucleoside triphosphate + H2O <=> 2,5-Diaminopyrimidine nucleoside triphosphate + Formate (R05046, EC 3.5.4.16). Catalysed by GTP cyclohydrolase IB: folE2.
3) 2,5-Diaminopyrimidine nucleoside triphosphate <=> 2,5-Diamino-6-(5'-triphosphoryl-3',4'-trihydroxy-2'-oxopentyl)-amino-4-oxopyrimidine (R05048, EC 3.5.4.16). Catalysed by GTP cyclohydrolase IB: folE2.
4) 2,5-Diamino-6-(5'-triphosphoryl-3',4'-trihydroxy-2'-oxopentyl)-amino-4-oxopyrimidine => 7,8-Dihydroneopterin 3'-triphosphate. 7,8-Dihydroneopterin 3'-triphosphate + H2O <=> 2,5-Diamino-6-(5'-triphosphoryl-3',4'-trihydroxy-2'-oxopentyl)-amino-4-oxopyrimidine (R04639, EC 3.5.4.16). Catalysed by GTP cyclohydrolase IB: folE2.
5) 7,8-Dihydroneopterin 3'-triphosphate => 6-Carboxy-5,6,7,8-tetrahydropterin. 7,8-Dihydroneopterin 3'-triphosphate + H2O <=> 6-Carboxy-5,6,7,8-tetrahydropterin + Acetaldehyde + Triphosphate (R09959, EC 4.1.2.50). Catalysed by 6-pyruvoyltetrahydropterin/6-carboxytetrahydropterin synthase: queD (Mal15_05990), Mal15_11700.
6) 6-Carboxy-5,6,7,8-tetrahydropterin => 7-Carboxy-7-carbaguanine. 6-Carboxy-5,6,7,8-tetrahydropterin <=> 7-Carboxy-7-carbaguanine + Ammonia (R10002, EC 4.3.99.3). Catalysed by 7-carboxy-7-deazaguanine synthase: queE (Mal15_31050).
7) 7-Carboxy-7-carbaguanine => 7-Cyano-7-carbaguanine. 2 ATP + Ammonia + 7-Carboxy-7-carbaguanine <=> 2 AMP + 2 Diphosphate + 7-Cyano-7-carbaguanine (R09978, EC 6.3.4.20). Catalysed by 7-cyano-7-deazaguanine synthase: queC (Mal15_07410).
8) 7-Cyano-7-carbaguanine => 7-Aminomethyl-7-carbaguanine. 7-Aminomethyl-7-carbaguanine + 2 NADP+ <=> 7-Cyano-7-carbaguanine + 2 NADPH + 2 H+ (R07605, EC 1.7.1.13). Catalysed by 7-cyano-7-deazaguanine reductase: queF (Mal15_31060).

## Reaction sequence 2
1) GTP => (8S)-3',8-Cyclo-7,8-dihydroguanosine 5'-triphosphate. GTP + S-Adenosyl-L-methionine + Reduced acceptor <=> (8S)-3',8-Cyclo-7,8-dihydroguanosine 5'-triphosphate + 5'-Deoxyadenosine + L-Methionine + Acceptor (R09394, EC 4.1.99.22). Catalysed by GTP 3',8-cyclase: moaA_1 (Mal15_45810).
2) (8S)-3',8-Cyclo-7,8-dihydroguanosine 5'-triphosphate => Precursor Z. (8S)-3',8-Cyclo-7,8-dihydroguanosine 5'-triphosphate + H2O <=> Precursor Z + Diphosphate (R11372, EC 4.6.1.17). Catalysed by cyclic pyranopterin monophosphate synthase: moaC (Mal15_48940).
3) Precursor Z => Molybdopterin. Precursor Z + 2 Thiocarboxy-[sulfur-carrier protein] <=> Molybdopterin + 2 Sulfur-carrier protein (R09395, EC 2.8.1.12). Catalysed by molybdopterin synthase catalytic subunit: moaE (Mal15_12740).
4) Molybdopterin => Adenylated molybdopterin. ATP + Molybdopterin <=> Diphosphate + Adenylated molybdopterin (R09726, EC 2.7.7.75). Catalysed by molybdopterin adenylyltransferase: mog (Mal15_27720).
5) Adenylated molybdopterin => Molybdoenzyme molybdenum cofactor. Adenylated molybdopterin + Molybdate <=> Molybdoenzyme molybdenum cofactor + AMP + H2O (R09735, EC 2.10.1.1). Catalysed by molybdopterin molybdotransferase: moeA (Mal15_00080).

## Reaction sequence 3 (genes listed for only part of it)
1) GTP => Formamidopyrimidine nucleoside triphosphate. Reaction R00428 (folE2), as in step 1 of reaction sequence 1.
2) Formamidopyrimidine nucleoside triphosphate => 2,5-Diaminopyrimidine nucleoside triphosphate. Reaction R05046 (folE2), as in step 2 of reaction sequence 1.
3) 2,5-Diaminopyrimidine nucleoside triphosphate => 2,5-Diamino-6-(5'-triphosphoryl-3',4'-trihydroxy-2'-oxopentyl)-amino-4-oxopyrimidine. Reaction R05048 (folE2), as in step 3 of reaction sequence 1.
4) 2,5-Diamino-6-(5'-triphosphoryl-3',4'-trihydroxy-2'-oxopentyl)-amino-4-oxopyrimidine => 7,8-Dihydroneopterin 3'-triphosphate. Reaction R04639 (folE2), as in step 4 of reaction sequence 1.
5) 7,8-Dihydroneopterin 3'-triphosphate => Dihydroneopterin phosphate. Reaction R04638. No gene is listed for this step.
6) Dihydroneopterin phosphate => 7,8-Dihydroneopterin. Reaction R04621. No gene is listed for this step.
  Alternative to steps 5-6: 7,8-Dihydroneopterin 3'-triphosphate => 7,8-Dihydroneopterin. 7,8-Dihydroneopterin 3'-triphosphate + 3 H2O <=> 7,8-Dihydroneopterin + 3 Orthophosphate (R04620, EC 3.1.3.1). Catalysed by alkaline phosphatase D: phoD_1 (Mal15_24130), phoD_2 (Mal15_45260).
7) 7,8-Dihydroneopterin => 6-(Hydroxymethyl)-7,8-dihydropterin. Reaction R03504. No gene is listed for this step.
8) 6-(Hydroxymethyl)-7,8-dihydropterin => 6-Hydroxymethyl-7,8-dihydropterin diphosphate. Reaction R03503. No gene is listed for this step.
9) From the product of step 7: 6-(Hydroxymethyl)-7,8-dihydropterin => Dihydropteroate. 6-(Hydroxymethyl)-7,8-dihydropterin + 4-Aminobenzoate <=> Dihydropteroate + H2O (R03066, EC 2.5.1.15). Catalysed by dihydropteroate synthase: folP (Mal15_49990).
10) From the product of step 8: 6-Hydroxymethyl-7,8-dihydropterin diphosphate => Dihydropteroate. 6-Hydroxymethyl-7,8-dihydropterin diphosphate + 4-Aminobenzoate <=> Diphosphate + Dihydropteroate (R03067, EC 2.5.1.15). Catalysed by dihydropteroate synthase: folP.
11) Dihydropteroate => Dihydrofolate. ATP + Dihydropteroate + L-Glutamate <=> ADP + Orthophosphate + Dihydrofolate (R02237, EC 6.3.2.12, 6.3.2.17). Catalysed by dihydrofolate synthase / folylpolyglutamate synthase: Mal15_57830.
12) Dihydrofolate <=> Tetrahydrofolate. Tetrahydrofolate + NAD+ <=> Dihydrofolate + NADH + H+ (R00936, EC 1.5.1.3). Catalysed by dihydrofolate reductase: dhfrIII (Mal15_47320). Alternatively: Tetrahydrofolate + NADP+ <=> Dihydrofolate + NADPH + H+ (R00939, EC 1.5.1.3). Catalysed by dihydrofolate reductase: dhfrIII.

## Further reactions
  GTP => 2,5-Diamino-6-(5-phospho-D-ribosylamino)pyrimidin-4(3H)-one. GTP + 4 H2O <=> Formate + 2,5-Diamino-6-(5-phospho-D-ribosylamino)pyrimidin-4(3H)-one + 2 Orthophosphate (R00425, EC 3.5.4.25). Catalysed by 3,4-dihydroxy 2-butanone 4-phosphate synthase / GTP cyclohydrolase II: ribBA (Mal15_01830).
  7,8-Dihydroneopterin 3'-triphosphate => 6-Pyruvoyltetrahydropterin. 7,8-Dihydroneopterin 3'-triphosphate <=> 6-Pyruvoyltetrahydropterin + Triphosphate (R04286, EC 4.2.3.12). Catalysed by 6-pyruvoyltetrahydropterin/6-carboxytetrahydropterin synthase: queD, Mal15_11700.
  Dihydrofolate <=> Folate. Dihydrofolate + NAD+ <=> Folate + NADH + H+ (R02235, EC 1.5.1.3). Catalysed by dihydrofolate reductase: dhfrIII.
  Folate => Tetrahydrofolate. Tetrahydrofolate + 2 NAD+ <=> Folate + 2 NADH + 2 H+ (R00937, EC 1.5.1.3). Catalysed by dihydrofolate reductase: dhfrIII.
  Tetrahydrofolate <=> THF-L-glutamate. ATP + Tetrahydrofolate + L-Glutamate <=> ADP + Orthophosphate + THF-L-glutamate (R00942, EC 6.3.2.17). Catalysed by dihydrofolate synthase / folylpolyglutamate synthase: Mal15_57830.
  Folate => Tetrahydrofolate. Tetrahydrofolate + 2 NADP+ <=> Folate + 2 NADPH + 2 H+ (R00940, EC 1.5.1.3). Catalysed by dihydrofolate reductase: dhfrIII.
  Dihydrofolate <=> Folate. Dihydrofolate + NADP+ <=> Folate + NADPH + H+ (R02236, EC 1.5.1.3). Catalysed by dihydrofolate reductase: dhfrIII.
  4a-Hydroxytetrahydrobiopterin => Dihydrobiopterin. 4a-Hydroxytetrahydrobiopterin <=> Dihydrobiopterin + H2O (R04734, EC 4.2.1.96). Catalysed by 4a-hydroxytetrahydrobiopterin dehydratase: Mal15_52450.
  7,8-Dihydrobiopterin => Tetrahydrobiopterin. Tetrahydrobiopterin + NADP+ <=> 7,8-Dihydrobiopterin + NADPH + H+ (R11765, EC 1.5.1.3, 1.5.1.33). Catalysed by dihydrofolate reductase: dhfrIII; pteridine reductase: gdhIV_1 (Mal15_00300).
  Molybdoenzyme molybdenum cofactor => Guanylyl molybdenum cofactor. Molybdoenzyme molybdenum cofactor + GTP <=> Guanylyl molybdenum cofactor + Diphosphate (R11581, EC 2.7.7.77). Catalysed by molybdenum cofactor guanylyltransferase: Mal15_00090.
  Molybdoenzyme molybdenum cofactor => Cytidylyl molybdenum cofactor. Molybdoenzyme molybdenum cofactor + CTP <=> Cytidylyl molybdenum cofactor + Diphosphate (R11582, EC 2.7.7.76). Catalysed by molybdenum cofactor cytidylyltransferase: mocA (Mal15_44890).
  Chorismate => 4-Amino-4-deoxychorismate. Chorismate + L-Glutamine <=> 4-Amino-4-deoxychorismate + L-Glutamate (R01716, EC 2.6.1.85). Catalysed by para-aminobenzoate synthetase component I: pabB (Mal15_23390).
  Biopterin => Tetrahydrobiopterin. Tetrahydrobiopterin + 2 NADP+ <=> Biopterin + 2 NADPH + 2 H+ (R01812, EC 1.5.1.33). Catalysed by pteridine reductase: gdhIV_1.
  5,6,7,8-Tetrahydromethanopterin => Tetrahydrosarcinapterin. ATP + 5,6,7,8-Tetrahydromethanopterin + L-Glutamate <=> ADP + Orthophosphate + Tetrahydrosarcinapterin (R09594, EC 6.3.2.33). Catalysed by tetrahydromethanopterin:alpha-L-glutamate ligase: rimK_2 (Mal15_33990).
  5-Phospho-alpha-D-ribose 1-diphosphate + 4-Hydroxybenzoate => 4-(beta-D-Ribofuranosyl)phenol 5'-phosphate. 5-Phospho-alpha-D-ribose 1-diphosphate + 4-Hydroxybenzoate <=> 4-(beta-D-Ribofuranosyl)phenol 5'-phosphate + CO2 + Diphosphate (R11102, EC 2.4.2.54). Catalysed by beta-ribofuranosylaminobenzene 5'-phosphate synthase: Mal15_09400.
  Biopterin => 7,8-Dihydrobiopterin. 7,8-Dihydrobiopterin + NADP+ <=> Biopterin + NADPH + H+ (R12644, EC 1.5.1.33). Catalysed by pteridine reductase: gdhIV_1.
  THF-polyglutamate <=> THF-polyglutamate. ATP + THF-polyglutamate(n) + L-Glutamate <=> ADP + Orthophosphate + THF-polyglutamate(n+1) (R04241, EC 6.3.2.17). Catalysed by dihydrofolate synthase / folylpolyglutamate synthase: Mal15_57830.

This pathway is Folate biosynthesis - Stieleria maiorica.
KEGG pathway smam00790
Class: Metabolism > Metabolism of cofactors and vitamins

## Modules complete in this genome
  Molybdenum cofactor biosynthesis, GTP => molybdenum cofactor (M00880)
  PreQ1 biosynthesis, GTP => 7-Aminomethyl-7-deazaguanine (M00988)
